Organism: Vanilla planifolia
Source: MapMan bin assignment (PLAZA 5.0)

Homogalacturonan (67):
HPP92_000094 HPP92_000731 HPP92_001350 HPP92_001368 HPP92_001449 HPP92_002172 HPP92_002342 HPP92_002919 HPP92_004338 HPP92_004346 HPP92_004353 HPP92_005351 HPP92_005422 HPP92_005728 HPP92_005790 HPP92_005792 HPP92_005795 HPP92_005797 HPP92_006018 HPP92_006684 HPP92_006904 HPP92_006913 HPP92_007981 HPP92_008813 HPP92_009420
HPP92_009422 HPP92_010598 HPP92_010941 HPP92_011226 HPP92_011370 HPP92_011853 HPP92_011854 HPP92_011856 HPP92_012689 HPP92_012698 HPP92_013033 HPP92_013074 HPP92_013335 HPP92_013336 HPP92_013731 HPP92_013739 HPP92_015383 HPP92_015448 HPP92_016018 HPP92_016218 HPP92_016224 HPP92_016242 HPP92_016422 HPP92_016618 HPP92_016645
HPP92_016654 HPP92_018076 HPP92_018451 HPP92_020762 HPP92_021060 HPP92_022003 HPP92_022305 HPP92_023027 HPP92_023524 HPP92_023603 HPP92_024450 HPP92_025408 HPP92_025953 HPP92_026224 HPP92_026368 HPP92_026671 HPP92_028257

Rhamnogalacturonan I (32):
HPP92_003529, HPP92_026360, HPP92_015316, HPP92_007633, HPP92_001186, HPP92_016415, HPP92_024860, HPP92_008563, HPP92_023998, HPP92_016336, HPP92_016439, HPP92_016842, HPP92_000782, HPP92_017204, HPP92_027681, HPP92_011223, HPP92_003844, HPP92_014343, HPP92_023986, HPP92_005240, HPP92_010217, HPP92_004934, HPP92_006882, HPP92_012668, HPP92_026807,
HPP92_016342, HPP92_022490, HPP92_015552, HPP92_023792, HPP92_011521, HPP92_013021, HPP92_017964

Rhamnogalacturonan II (4):
HPP92_010358, HPP92_017366, HPP92_021319, HPP92_024995

Xylogalacturonan (4):
HPP92_018738, HPP92_010849, HPP92_015852, HPP92_015857

Modification and degradation (28):
HPP92_000804 HPP92_002446 HPP92_002959 HPP92_002961 HPP92_004193 HPP92_004194 HPP92_004195 HPP92_004196 HPP92_004962 HPP92_005038 HPP92_005182 HPP92_006172 HPP92_006188 HPP92_008672 HPP92_009918 HPP92_010868 HPP92_011009 HPP92_012982 HPP92_012986 HPP92_013498 HPP92_017533 HPP92_020274 HPP92_021121 HPP92_022073 HPP92_022598
HPP92_024071 HPP92_024713 HPP92_026051

MapMan bin: Cell wall organisation > pectin
Identifier: 21.3
Parent bin: Cell wall organisation
Child terms with annotated genes: Cell wall organisation > pectin > homogalacturonan (67); Cell wall organisation > pectin > rhamnogalacturonan I (32); Cell wall organisation > pectin > rhamnogalacturonan II (4); Cell wall organisation > pectin > xylogalacturonan (4); Cell wall organisation > pectin > modification and degradation (28)
